RNA polymerase - Microbacterium sp. No. 7
KEGG pathway mio03020
Organism: Microbacterium sp. No. 7 (Prokaryotes > Bacteria > Actinomycetota > Microbacterium)
Genes are placed on KEGG's reference pathway by orthology. The organism may not use every step.
Class: Genetic Information Processing > Transcription

Genes:
  AOA12_03280: DNA-directed RNA polymerase subunit beta [K03043; EC 2.7.7.6]
  AOA12_03285: DNA-directed RNA polymerase subunit beta' [K03046; EC 2.7.7.6]
  AOA12_03500: DNA-directed RNA polymerase subunit alpha [K03040; EC 2.7.7.6]
  AOA12_09795: DNA-directed RNA polymerase subunit omega [K03060; EC 2.7.7.6]
